Beta-alanine metabolism in Anaerostipes sp 3 2 56FAA
Subsystem of AGORA2 Anaerostipes sp 3 2 56FAA, a genome-scale metabolic model of Anaerostipes sp 3 2 56FAA, version 2.01. It holds 3 reactions and 3 genes.

- 4-Aminobutanal + H2O + NAD+ => 4-Aminobutanoate + 2 H+ + NADH in the cytosol. Aminobutyraldehyde Dehydrogenase (EC 1.2.1.-, 1.2.1.19, 1.2.1.3), encoded by 665937.3.peg.1268 and 665937.3.peg.1269. Rhea 19108; KEGG R02549; MetaNetX MNXR95191.
- 4-Aminobutanal + H2O + NADP+ <=> 4-Aminobutanoate + 2 H+ + NADPH in the cytosol. 4-Aminobutyraldehyde:nad[c]+ oxidoreductase (EC 1.2.1.3), encoded by 665937.3.peg.1268 and 665937.3.peg.1269. MetaNetX MNXR14923.
- L-aspartate + H+ => beta-alanine + CO2 in the cytosol. Aspartate 1-Decarboxylase (EC 4.1.1.11, 4.1.1.15), encoded by 665937.3.1869.peg. Rhea 19500; KEGG R00489; MetaNetX MNXR96077.

Genes: 665937.3.peg.1268, 665937.3.peg.1269, 665937.3.1869.peg